Organism: Mus musculus
Source: Rat Genome Database disease ontology annotations
Evidence codes: ISO sequence orthology

Genes annotated directly (1):
- Cdkn2a (cyclin dependent kinase inhibitor 2A): ISO PMID:20065947

Disease: sarcomatoid mesothelioma
Identifier: DOID:4488
Synonyms: malignant fibrous mesothelioma; spindled mesothelioma
Parent terms: is a malignant mesothelioma
